# Multi-process regulation > calcium-dependent signalling

Organism: Malus domestica
Source: MapMan bin assignment (PLAZA 5.0)

Multi-process regulation > calcium-dependent signalling > calcium sensor (CaM) (6):
MD11G1183900 MD14G1092700 MD06G1234300 MD03G1163500 MD12G1111300 MD14G1241000

Multi-process regulation > calcium-dependent signalling > calcium sensor (CML) (99):
MD00G1075300 MD00G1125300 MD01G1013200 MD02G1026800 MD02G1171100 MD02G1171500 MD02G1202000 MD02G1257300 MD03G1041500 MD03G1137400 MD03G1144700 MD03G1151100 MD03G1163500 MD03G1165100 MD03G1200500 MD03G1257100 MD04G1008500 MD04G1041400 MD04G1079800 MD04G1154500 MD04G1178900 MD04G1223900 MD05G1041800 MD05G1080100 MD05G1140300
MD05G1156600 MD05G1258400 MD06G1025600 MD06G1074600 MD06G1095900 MD06G1143500 MD06G1194700 MD06G1209000 MD06G1216800 MD06G1231000 MD06G1234300 MD07G1123300 MD08G1037100 MD08G1123200 MD09G1013600 MD09G1052700 MD09G1176400 MD09G1262700 MD09G1262900 MD10G1048300 MD10G1094100 MD10G1142300 MD10G1150400 MD10G1321000 MD11G1042400
MD11G1164500 MD11G1183900 MD11G1184100 MD11G1277800 MD12G1044400 MD12G1046000 MD12G1072600 MD12G1080300 MD12G1082900 MD12G1087300 MD12G1111300 MD12G1168200 MD12G1194200 MD13G1020800 MD13G1050700 MD13G1070500 MD13G1184700 MD13G1201800 MD13G1272800 MD14G1043300 MD14G1044700 MD14G1061500 MD14G1069200 MD14G1069700 MD14G1077400
MD14G1077700 MD14G1077800 MD14G1083200 MD14G1092700 MD14G1116100 MD14G1158700 MD14G1201700 MD14G1219400 MD14G1241000 MD15G1007200 MD15G1102200 MD15G1133000 MD15G1168300 MD15G1270300 MD15G1282600 MD15G1283300 MD15G1357800 MD16G1019200 MD16G1051200 MD16G1202100 MD16G1280800 MD17G1014200 MD17G1257600 MD17G1257900

Multi-process regulation > calcium-dependent signalling > SnRK2-interacting calcium sensor activities (10):
MD02G1319800 MD04G1220600 MD04G1224000 MD05G1114400 MD09G1118000 MD09G1118500 MD10G1116400 MD12G1240800 MD14G1000900 MD17G1109300

Multi-process regulation > calcium-dependent signalling > calcium sensor and kinase (CPK) (33):
MD09G1176400 MD15G1007200 MD05G1345600 MD14G1116100 MD03G1165100 MD02G1132100 MD06G1095900 MD11G1192100 MD12G1046000 MD05G1140300 MD05G1041800 MD12G1072600 MD14G1069700 MD15G1245400 MD12G1168200 MD10G1321000 MD17G1082100 MD05G1140600 MD04G1154500 MD10G1048300 MD10G1142300 MD06G1186000 MD17G1150400 MD11G1184100 MD02G1257300
MD14G1043300 MD14G1044700 MD12G1044400 MD03G1200500 MD14G1192200 MD03G1173900 MD09G1092200 MD07G1063300

Multi-process regulation > calcium-dependent signalling > calcium sensor and kinase (CCaMK) (1):
MD07G1053900

Multi-process regulation > calcium-dependent signalling > CBL-CIPK calcium sensor and kinase complex (42):
MD06G1046100 MD01G1219100 MD02G1030100 MD01G1087300 MD16G1204900 MD01G1081000 MD10G1258700 MD15G1390800 MD09G1194600 MD03G1054700 MD13G1139700 MD11G1061700 MD00G1132600 MD03G1163600 MD05G1298900 MD15G1039300 MD15G1153500 MD06G1109200 MD09G1194500 MD04G1171600 MD03G1059600 MD11G1056100 MD10G1278400 MD12G1185400 MD13G1265500
MD15G1171600 MD01G1163600 MD17G1222800 MD08G1043100 MD08G1206900 MD05G1280400 MD07G1157500 MD16G1136100 MD10G1278300 MD05G1298800 MD14G1130200 MD12G1185000 MD13G1203400 MD03G1036500 MD04G1172200 MD07G1288800 MD11G1037200

Identifier: 27.7
Parent bin: Multi-process regulation
Child terms with annotated genes: Multi-process regulation > calcium-dependent signalling > calcium sensor (CaM) (6); Multi-process regulation > calcium-dependent signalling > calcium sensor (CML) (99); Multi-process regulation > calcium-dependent signalling > SnRK2-interacting calcium sensor activities (10); Multi-process regulation > calcium-dependent signalling > calcium sensor and kinase (CPK) (33); Multi-process regulation > calcium-dependent signalling > calcium sensor and kinase (CCaMK) (1); Multi-process regulation > calcium-dependent signalling > CBL-CIPK calcium sensor and kinase complex (42)
